Menaquinone biosynthesis in Candidatus Tachikawaea gelatinosa UwTKB

Genome GCF_000828815.1 (Gammaproteobacteria); 2 of 12 orthologous groups present.

- MenH, 2-succinyl-6-hydroxy-2,4-cyclohexadiene-1-carboxylate synthase (COG0596; EC 4.2.99.20): TGUWTKB_RS01565 (WP_041062887.1, 258 aa)
  5-enolpyruvoyl-6-hydroxy-2-succinyl-cyclohex-3-ene-1-carboxylate = (1R,6R)-6-hydroxy-2-succinyl-cyclohexa-2,4-diene-1-carboxylate + pyruvate
- MtnN, Futalosine hydrolase (COG0775; EC 3.2.2.26): TGUWTKB_RS00675 (WP_052459518.1, 242 aa)
  futalosine + H2O = dehypoxanthine futalosine + hypoxanthine
Not found in this genome: MenF (COG1169), MenD (COG1165), MenC (COG1441), MenE/FadK (COG0318), MenB (COG0447), FadM (COG0824), MenA (COG1575), MqnA (COG1427), Add (COG1816), MqnD (COG2107)
